S-adenosyl-L-methionine biosynthesis in Qipengyuania atrilutea

Class: Amino-acid biosynthesis. Proteins placed by automatic annotation (unreviewed entries).

Sub-pathway: S-adenosyl-L-methionine from L-methionine
Step 1 of 1: methionine adenosyltransferase (EC 2.5.1.6). Genes: metK (HUV48_06695, A0A850H1Z4)
  L-methionine + ATP + H2O = S-adenosyl-L-methionine + phosphate + diphosphate [RHEA:21080]
